MapMan bin: RNA biosynthesis > RNA polymerase II-dependent transcription > transcription initiation > TFIIf basal transcription factor heterodimer > subunit beta
Species: Trochodendron aralioides
Database: MapMan bin assignment (PLAZA 5.0)
Identifier: 15.3.3.4.2
Parent bin: RNA biosynthesis > RNA polymerase II-dependent transcription > transcription initiation > TFIIf basal transcription factor heterodimer

Genes assigned to this bin (4):
TAR068G0004 TAR369G1075 TAR376G0689 TAR623G1324
